Organism: Achromobacter xylosoxidans A8, genome GCF_000165835.1 (Betaproteobacteria); 13 of 21 orthologous groups of one pathway present.

- SUI1, Translation initiation factor 1 (eIF-1/SUI1) (COG0023): AXYL_RS21240 (WP_013394916.1, 120 aa)
- TufA, Translation elongation factor EF-Tu, a GTPase (COG0050): AXYL_RS31960 (WP_013397021.1, 396 aa)
- Pth, Peptidyl-tRNA hydrolase (COG0193; EC 3.1.1.29): AXYL_RS27650 (WP_013396185.1, 198 aa)
- PrfA, Protein chain release factor RF1 (COG0216): AXYL_RS29510 (WP_013396553.1, 360 aa)
- Efp, Translation elongation factor P (EF-P)/translation initiation factor 5A (eIF-5A) (COG0231): AXYL_RS21985 (WP_013395066.1, 186 aa)
- Tsf, Translation elongation factor EF-Ts (COG0264): AXYL_RS13930 (WP_013393439.1, 292 aa)
- InfC, Translation initiation factor IF-3 (COG0290): AXYL_RS11240 (WP_080551054.1, 183 aa)
- InfA, Translation initiation factor IF-1 (COG0361): AXYL_RS25210 (WP_013395703.1, 87 aa), AXYL_RS31795 (WP_003806927.1, 72 aa)
- FusA, Translation elongation factor EF-G, a GTPase (COG0480): AXYL_RS03655 (WP_013391482.1, 703 aa), AXYL_RS31965 (WP_013397022.1, 700 aa)
- InfB, Translation initiation factor IF-2, a GTPase (COG0532): AXYL_RS08900 (WP_013392463.1, 1015 aa)
- PrfB, Protein chain release factor PrfB (COG1186): AXYL_RS17425 (WP_013394144.1, 138 aa), AXYL_RS19510 (WP_148260614.1, 367 aa)
- SelB, Selenocysteine-specific translation elongation factor SelB (COG3276): AXYL_RS01620 (WP_013391082.1, 644 aa)
- PrfC, Peptide chain release factor RF-3 (COG4108): AXYL_RS00730 (WP_013390910.1, 535 aa)
Not found in this genome: SUI2 (COG1093), GCD2 (COG1184), eRF1 (COG1503), GCD7 (COG1601), TIF6 (COG1976), EFB1 (COG2092), TEF1 (COG5256), GCD11 (COG5257)

Pathway or system: Translation factors.
